Redox homeostasis > glutathione-based redox regulation > glutathione S-transferase activities > class TCHQD glutathione S-transferase
Triticum aestivum, MapMan bin assignment (PLAZA 5.0)

Identifier: 10.3.3.6
Parent bin: Redox homeostasis > glutathione-based redox regulation > glutathione S-transferase activities

Genes assigned to this bin (3):
- LOC123045503 (glutathione S-transferase TCHQD)
- LOC123053353 (glutathione S-transferase TCHQD)
- LOC123189257 (glutathione S-transferase TCHQD)
